Nucleotide metabolism > deoxynucleotides > catabolism > deoxyuridine triphosphatase (DUT)
Coffea canephora, MapMan bin assignment (PLAZA 5.0)

Identifier: 6.3.3.2
Parent bin: Nucleotide metabolism > deoxynucleotides > catabolism

Genes assigned to this bin (3):
- Cc10_g03000
- Cc10_g02990
- Cc00_g32610
